Organism: Natronincola ferrireducens. Proteins placed by automatic annotation (unreviewed entries).

Sub-pathway: D-alanine from L-alanine
Step 1 of 1: alanine racemase (EC 5.1.1.1). Genes: SAMN05660472_02362 (A0A1G9G5W2)
  L-alanine = D-alanine [RHEA:20249]

Pathway: D-alanine biosynthesis (amino-acid biosynthesis) in Natronincola ferrireducens.
